DTMP biosynthesis via salvage pathway in Vibrio albus

Class: Pyrimidine metabolism. Proteins placed by automatic annotation (unreviewed entries).

Sub-pathway: dTMP from thymine
Step 1 of 2: thymidine phosphorylase (EC 2.4.2.4); pyrimidine-nucleoside phosphorylase (EC 2.4.2.2). Genes: deoA (DI392_02985, A0A2U3BEN6)
  thymidine + phosphate = 2-deoxy-alpha-D-ribose 1-phosphate + thymine [RHEA:16037]
